Organism: Brevundimonas naejangsanensis. Proteins placed by automatic annotation (unreviewed entries).

Sub-pathway: L-homocysteine from S-adenosyl-L-homocysteine
Step 1 of 1: adenosylhomocysteinase (EC 3.13.2.1). Genes: ahcY (DA69_10950, A0A172Y7U0), ahcY (D8I30_03765, A0A494RIV3)
  S-adenosyl-L-homocysteine + H2O = L-homocysteine + adenosine [RHEA:21708]

Pathway: L-homocysteine biosynthesis (amino-acid biosynthesis) in Brevundimonas naejangsanensis.
